Organism: Physcomitrium patens
Source: MapMan bin assignment (MapMan store resource 542)

Nucleobase cation transporter (3):
pp3c14_20990v3.1, pp3c1_30640v3.1, pp3s34_270v3.1

MapMan bin: Solute transport > carrier-mediated transport > APC superfamily > NCS-1 family
Identifier: 24.2.3.2
Parent bin: Solute transport > carrier-mediated transport > APC superfamily
Child terms with annotated genes: Solute transport > carrier-mediated transport > APC superfamily > NCS-1 family > nucleobase cation transporter (PLUTO) (3)
